Folate biosynthesis - Faecalibaculum rodentium
KEGG pathway fro00790
Organism: Faecalibaculum rodentium (Prokaryotes > Bacteria > other Bacillota > Faecalibaculum)
The steps and any description are KEGG's general ones. This genome's genes are matched to them by orthology.
Class: Metabolism > Metabolism of cofactors and vitamins

Reactions:
- Dihydropteroate => Dihydrofolate. ATP + Dihydropteroate + L-Glutamate <=> ADP + Orthophosphate + Dihydrofolate (R02237, EC 6.3.2.12, 6.3.2.17). Catalysed by dihydrofolate synthase / folylpolyglutamate synthase: AALO17_23800, AALO17_23830.
- Dihydrofolate <=> Tetrahydrofolate. Tetrahydrofolate + NAD+ <=> Dihydrofolate + NADH + H+ (R00936, EC 1.5.1.3). Catalysed by dihydrofolate reductase: AALO17_16830.
- Dihydrofolate <=> Tetrahydrofolate. Tetrahydrofolate + NADP+ <=> Dihydrofolate + NADPH + H+ (R00939, EC 1.5.1.3). Catalysed by dihydrofolate reductase: AALO17_16830.
- Dihydrofolate <=> Folate. Dihydrofolate + NAD+ <=> Folate + NADH + H+ (R02235, EC 1.5.1.3). Catalysed by dihydrofolate reductase: AALO17_16830.
- Folate => Tetrahydrofolate. Tetrahydrofolate + 2 NAD+ <=> Folate + 2 NADH + 2 H+ (R00937, EC 1.5.1.3). Catalysed by dihydrofolate reductase: AALO17_16830.
- Tetrahydrofolate <=> THF-L-glutamate. ATP + Tetrahydrofolate + L-Glutamate <=> ADP + Orthophosphate + THF-L-glutamate (R00942, EC 6.3.2.17). Catalysed by dihydrofolate synthase / folylpolyglutamate synthase: AALO17_23800, AALO17_23830.
- Folate => Tetrahydrofolate. Tetrahydrofolate + 2 NADP+ <=> Folate + 2 NADPH + 2 H+ (R00940, EC 1.5.1.3). Catalysed by dihydrofolate reductase: AALO17_16830.
- Dihydrofolate <=> Folate. Dihydrofolate + NADP+ <=> Folate + NADPH + H+ (R02236, EC 1.5.1.3). Catalysed by dihydrofolate reductase: AALO17_16830.
- 7,8-Dihydrobiopterin => Tetrahydrobiopterin. Tetrahydrobiopterin + NADP+ <=> 7,8-Dihydrobiopterin + NADPH + H+ (R11765, EC 1.5.1.3). Catalysed by dihydrofolate reductase: AALO17_16830.
- THF-polyglutamate <=> THF-polyglutamate. ATP + THF-polyglutamate(n) + L-Glutamate <=> ADP + Orthophosphate + THF-polyglutamate(n+1) (R04241, EC 6.3.2.17). Catalysed by dihydrofolate synthase / folylpolyglutamate synthase: AALO17_23800, AALO17_23830.
